Organism: Canis familiaris

Inferred computationally, by protein orthology, from the curated human pathway; names of forms and residue numbers follow that pathway's proteins.

Steps (the source gives no order):

Reaction 1: GADD45A binds PCNA
Equation: PCNA homotrimer + GADD45A => GADD45A:PCNA
Location: nucleoplasm
Where:
  PCNA homotrimer = complex of 3 PCNA
  GADD45A:PCNA = complex of PCNA homotrimer, GADD45A
References, PMID: 7784094, 23485469, 7973727, 20460379

Reaction 2: GADD45A binds AURKA
Equation: AURKA + GADD45A => GADD45A:AURKA
Location: nucleoplasm
Where:
  GADD45A:AURKA = complex of AURKA, GADD45A
References, PMID: 16772293, 20460379

Participating genes (3): AURKA, GADD45A, PCNA

These steps make up the pathway: TP53 Regulates Transcription of Genes Involved in G2 Cell Cycle Arrest
Reactome R-CFA-6804114

Part of: TP53 Regulates Transcription of Cell Cycle Genes

References, PMID: 17719541, 10524633, 11574543, 24096481, 16772293, 7784094, 15186775, 23485469, 9659898, 15574328, 20460379, 7973727